Terpenoid backbone biosynthesis in unclassified Ruminococcaceae (metagenomic species pangenome msp_0664)
Subsystem of Gut microbiome atlas model msp_0664, a genome-scale metabolic model of unclassified Ruminococcaceae (metagenomic species pangenome msp_0664). It holds 16 reactions.
The model file names no subsystems; reactions are grouped by the subsystem or pathway that their identifiers have in BiGG, VMH, KEGG or MetaCyc, so a group may be only a fragment of its pathway.

reaction | equation | compartment | EC | gene rule | PMID
rxn01500: (R)-Mevalonate:NAD+ oxidoreductase (CoA-acetylating) | 2 NAD + CoA + Mevalonic acid <-> 2 NADH + 2 H+ + HMG-CoA | cytosol | 1.1.1.88 | - | -
rxn02322: ATP:(R)-5-phosphomevalonate phosphotransferase | ATP + 5-phosphomevalonate <-> ADP + 5-diphosphomevalonate | cytosol | 2.7.4.2 | - | -
rxn00829: ATP:(R)-5-diphosphomevalonate carboxy-lyase (dehydrating) | ATP + 5-diphosphomevalonate -> ADP + Phosphate + CO2 + Isopentenyldiphosphate | cytosol | 4.1.1.33 | - | -
rxn00830: Isopentenyl-diphosphate delta3-delta2-isomerase | Isopentenyldiphosphate <-> DMAPP | cytosol | 5.3.3.2 | - | -
rxn01213: Dimethylallyl-diphosphate:isopentenyl-diphosphate | Isopentenyldiphosphate + DMAPP -> PPi + Geranyldiphosphate | cytosol | 2.5.1.1, 2.5.1.10, 2.5.1.29 | - | -
rxn01466: Geranyl-diphosphate:isopentenyl-diphosphate geranyltrans-transferase | Isopentenyldiphosphate + Geranyldiphosphate -> PPi + Farnesyldiphosphate | cytosol | 2.5.1.1, 2.5.1.10, 2.5.1.29 | - | -
rxn01486: trans,trans-Farnesyl-diphosphate:isopentenyl-diphosphate | Isopentenyldiphosphate + Farnesyldiphosphate -> PPi + Geranylgeranyl diphosphate | cytosol | 2.5.1.29 | - | -
rxn13477: Hexaprenyl-pyrophosphate-synthase | 3 Isopentenyldiphosphate + Farnesyldiphosphate -> 3 PPi + all-trans-Hexaprenyl diphosphate | cytosol | 2.5.1.83 | - | -
rxn04308: di-trans,poly-cis-Decaprenyl-diphosphate:isopentenyl-diphosphate | 7 Isopentenyldiphosphate + trans,trans,cis-Geranylgeranyl diphosphate -> 7 PPi + Bactoprenyl diphosphate | cytosol | 2.5.1.31 | - | -
rxn03907: CTP: 2-C-Methyl-D-erythritol 4-phosphate cytidylyltransferase | CTP + 2-C-methyl-D-erythritol4-phosphate <-> PPi + 4--cytidine5-diphospho-2-C-methyl-D-erythritol | cytosol | 2.7.7.60 | - | -
rxn03908: ATP: 4-(Cytidine 5'-diphospho)-2-C-methyl-D-erythritol | ATP + 4--cytidine5-diphospho-2-C-methyl-D-erythritol <-> ADP + 2-phospho-4--cytidine5-diphospho-2-C-methyl-D-erythritol | cytosol | 2.7.1.148 | - | -
rxn03910: 2-Phospho-4-(cytidine 5'-diphospho)-2-C-methyl-D-erythritol | CMP + 2-C-methyl-D-erythritol2-4-cyclodiphosphate -> 2-phospho-4--cytidine5-diphospho-2-C-methyl-D-erythritol | cytosol | 4.6.1.12 | - | -
rxn03958: 1-Deoxy-D-xylulose-5-phosphate isomeroreductase | NADP + 2-C-methyl-D-erythritol4-phosphate <-> NADPH + H+ + 1-deoxy-D-xylulose5-phosphate | cytosol | 1.1.1.267 | - | -
rxn14070: (E)-4-hydroxy-3-methylbut-2-en-1-yl-diphosphate:oxidized ferredoxinoxidoreductase (hydrating) | 2-C-methyl-D-erythritol2-4-cyclodiphosphate + 2 Reducedferredoxin <-> H2O + 1-Hydroxy-2-methyl-2-butenyl 4-diphosphate + 2 Oxidizedferredoxin | cytosol | 1.17.7.1 | - | -
rxn04113: isopentenyl-diphosphate:NAD(P)+ oxidoreductase | NADPH + H+ + 1-Hydroxy-2-methyl-2-butenyl 4-diphosphate -> H2O + NADP + Isopentenyldiphosphate | cytosol | 1.17.1.2 | - | -
rxn08352: 1-hydroxy-2-methyl-2-(E)-butenyl 4-diphosphate reductase (dmpp) | NADH + H+ + 1-Hydroxy-2-methyl-2-butenyl 4-diphosphate -> H2O + NAD + DMAPP | cytosol | 1.17.1.2 | - | -